Organism: Dyella choica. Proteins placed by automatic annotation (unreviewed entries).

Sub-pathway: sulfite from sulfate
Step 1 of 3: sulfate adenylyltransferase (EC 2.7.7.4). Genes: cysD (EKH80_15660, A0A432M3K4)
  sulfate + ATP + H(+) = adenosine 5'-phosphosulfate + diphosphate [RHEA:18133]
Step 1 of 3: sulfate adenylyltransferase (EC 2.7.7.4); adenylyl-sulfate kinase (EC 2.7.1.25). Genes: cysC (EKH80_19725, A0A432M176), cysC (EKH80_15665, A0A432M3K7)
  sulfate + ATP + H(+) = adenosine 5'-phosphosulfate + diphosphate [RHEA:18133]
  adenosine 5'-phosphosulfate + ATP = 3'-phosphoadenylyl sulfate + ADP + H(+) [RHEA:24152]
Step 3 of 3: phosphoadenylyl-sulfate reductase (thioredoxin) (EC 1.8.4.8). Genes: cysH (EKH80_19720, A0A432M1A5)
  [thioredoxin]-disulfide + sulfite + adenosine 3',5'-bisphosphate + 2 H(+) = [thioredoxin]-dithiol + 3'-phosphoadenylyl sulfate [RHEA:11724]

Sub-pathway: hydrogen sulfide from sulfite (NADPH route)
Step 1 of 1: assimilatory sulfite reductase (NADPH) (EC 1.8.1.2). Genes: EKH80_19710 (A0A3S0S7K0), cysI (EKH80_19715, A0A432M1F6)
  hydrogen sulfide + 3 NADP(+) + 3 H2O = sulfite + 3 NADPH + 4 H(+) [RHEA:13801]

Pathway: hydrogen sulfide biosynthesis (sulfur metabolism) in Dyella choica.
